# Cysteine and methionine metabolism - Enterobacter chengduensis
KEGG pathway echg00270
Organism: Enterobacter chengduensis (Prokaryotes > Bacteria > Enterobacteria > Enterobacter)
Projected from a reference pathway through KEGG orthologs, so not all of it need apply to this organism.
Class: Metabolism > Amino acid metabolism

Methionine salvage pathway (module M00034, complete in this genome)
1) L-Methionine => S-Adenosyl-L-methionine. Orthophosphate + Diphosphate + S-Adenosyl-L-methionine <=> ATP + L-Methionine + H2O (R00177, EC 2.5.1.6). Catalysed by S-adenosylmethionine synthetase: metK (FY206_20475).
2) S-Adenosyl-L-methionine => S-Adenosylmethioninamine. S-Adenosyl-L-methionine + H+ <=> S-Adenosylmethioninamine + CO2 (R00178, EC 4.1.1.50). Catalysed by S-adenosylmethionine decarboxylase: speD (FY206_04485).
3) S-Adenosylmethioninamine => 5'-Methylthioadenosine. S-Adenosylmethioninamine + Putrescine <=> 5'-Methylthioadenosine + Spermidine (R01920, EC 2.5.1.16). Catalysed by spermidine synthase: speE (FY206_04490).
4) 5'-Methylthioadenosine => 5-Methylthio-D-ribose. 5'-Methylthioadenosine + H2O <=> Adenine + 5-Methylthio-D-ribose (R01401, EC 3.2.2.9). Catalysed by adenosylhomocysteine nucleosidase: mtnN (FY206_04695).
5) 5-Methylthio-D-ribose => S-Methyl-5-thio-D-ribose 1-phosphate. ATP + 5-Methylthio-D-ribose <=> ADP + S-Methyl-5-thio-D-ribose 1-phosphate (R04143, EC 2.7.1.100). Catalysed by 5-methylthioribose kinase: FY206_07185.
* Alternative to steps 4-5: 5'-Methylthioadenosine => S-Methyl-5-thio-D-ribose 1-phosphate. 5'-Methylthioadenosine + Orthophosphate <=> Adenine + S-Methyl-5-thio-D-ribose 1-phosphate (R01402, EC 2.4.2.28). Catalysed by purine-nucleoside/S-methyl-5'-thioadenosine phosphorylase / adenosine deaminase: pgeF (FY206_18570).
6) S-Methyl-5-thio-D-ribose 1-phosphate <=> S-Methyl-5-thio-D-ribulose 1-phosphate (R04420, EC 5.3.1.23). Catalysed by methylthioribose-1-phosphate isomerase: mtnA (FY206_07190).
7) S-Methyl-5-thio-D-ribulose 1-phosphate => 2,3-Diketo-5-methylthiopentyl-1-phosphate. S-Methyl-5-thio-D-ribulose 1-phosphate <=> 2,3-Diketo-5-methylthiopentyl-1-phosphate + H2O (R07392, EC 4.2.1.109). Catalysed by methylthioribulose-1-phosphate dehydratase: FY206_07220.
8) 2,3-Diketo-5-methylthiopentyl-1-phosphate => 2-Hydroxy-3-keto-5-methylthiopentenyl-1-phosphate. Reaction R07393. No gene is listed for this step.
9) 2-Hydroxy-3-keto-5-methylthiopentenyl-1-phosphate => 1,2-Dihydroxy-5-(methylthio)pent-1-en-3-one. Reaction R07394. No gene is listed for this step.
* Alternative to steps 8-9: 2,3-Diketo-5-methylthiopentyl-1-phosphate => 1,2-Dihydroxy-5-(methylthio)pent-1-en-3-one. 2,3-Diketo-5-methylthiopentyl-1-phosphate + H2O <=> 1,2-Dihydroxy-5-(methylthio)pent-1-en-3-one + Orthophosphate (R07395, EC 3.1.3.77). Catalysed by enolase-phosphatase E1: mtnC (FY206_07215).
10) 1,2-Dihydroxy-5-(methylthio)pent-1-en-3-one => 4-Methylthio-2-oxobutanoic acid. 1,2-Dihydroxy-5-(methylthio)pent-1-en-3-one + Oxygen <=> 4-Methylthio-2-oxobutanoic acid + Formate (R07364, EC 1.13.11.54). Catalysed by 1,2-dihydroxy-3-keto-5-methylthiopentene dioxygenase: FY206_07210.
11) 4-Methylthio-2-oxobutanoic acid => L-Methionine. 4-Methylthio-2-oxobutanoic acid + L-Glutamate <=> L-Methionine + 2-Oxoglutarate (R07396, EC 2.6.1.57). Catalysed by aromatic-amino-acid transaminase: FY206_01620.

Methionine biosynthesis, aspartate => homoserine => methionine (module M00017, complete in this genome)
1) L-Aspartate => 4-Phospho-L-aspartate. ATP + L-Aspartate <=> ADP + 4-Phospho-L-aspartate (R00480, EC 2.7.2.4). Catalysed by aspartate kinase: lysC (FY206_01320); bifunctional aspartokinase / homoserine dehydrogenase 1: thrA (FY206_03935); bifunctional aspartokinase / homoserine dehydrogenase 2: FY206_23925.
2) 4-Phospho-L-aspartate => L-Aspartate 4-semialdehyde. L-Aspartate 4-semialdehyde + Orthophosphate + NADP+ <=> 4-Phospho-L-aspartate + NADPH + H+ (R02291, EC 1.2.1.11). Catalysed by aspartate-semialdehyde dehydrogenase: asd (FY206_22920).
3) L-Aspartate 4-semialdehyde <=> L-Homoserine. L-Homoserine + NAD+ <=> L-Aspartate 4-semialdehyde + NADH + H+ (R01773, EC 1.1.1.3). Catalysed by bifunctional aspartokinase / homoserine dehydrogenase 1: thrA; bifunctional aspartokinase / homoserine dehydrogenase 2: FY206_23925. Alternatively: L-Homoserine + NADP+ <=> L-Aspartate 4-semialdehyde + NADPH + H+ (R01775, EC 1.1.1.3). Catalysed by bifunctional aspartokinase / homoserine dehydrogenase 1: thrA; bifunctional aspartokinase / homoserine dehydrogenase 2: FY206_23925.
4) L-Homoserine <=> O-Succinyl-L-homoserine. Succinyl-CoA + L-Homoserine <=> CoA + O-Succinyl-L-homoserine (R01777, EC 2.3.1.46). Catalysed by homoserine O-succinyltransferase/O-acetyltransferase: metA (FY206_01260).
5) O-Succinyl-L-homoserine => L-Cystathionine. O-Succinyl-L-homoserine + L-Cysteine <=> L-Cystathionine + Succinate (R03260, EC 2.5.1.48). Catalysed by cystathionine gamma-synthase: metB (FY206_23930).
6) From the product of step 3: L-Homoserine => O-Phospho-L-homoserine. ATP + L-Homoserine <=> ADP + O-Phospho-L-homoserine (R01771, EC 2.7.1.39). Catalysed by homoserine kinase: thrB (FY206_03940).
7) O-Phospho-L-homoserine => L-Cystathionine. Reaction R13363. No gene is listed for this step.
8) L-Cystathionine => L-Homocysteine. L-Cystathionine + H2O <=> L-Homocysteine + Ammonia + Pyruvate (R01286, EC 4.4.1.13). Catalysed by cysteine-S-conjugate beta-lyase: metC (FY206_20735); cysteine-S-conjugate beta-lyase: FY206_11125.
9) L-Homocysteine => L-Methionine. 5-Methyltetrahydrofolate + L-Homocysteine <=> Tetrahydrofolate + L-Methionine (R00946, EC 2.1.1.13). Catalysed by 5-methyltetrahydrofolate--homocysteine methyltransferase: metH (FY206_01285). Alternatively: 5-Methyltetrahydropteroyltri-L-glutamate + L-Homocysteine <=> Tetrahydropteroyltri-L-glutamate + L-Methionine (R04405, EC 2.1.1.14). Catalysed by 5-methyltetrahydropteroyltriglutamate--homocysteine methyltransferase: FY206_11925, metE (FY206_23480).

Cysteine biosynthesis, serine => cysteine (module M00021, complete in this genome)
1) L-Serine <=> O-Acetyl-L-serine. L-Serine + Acetyl-CoA <=> O-Acetyl-L-serine + CoA (R00586, EC 2.3.1.30). Catalysed by serine O-acetyltransferase: cysE (FY206_00730).
2) O-Acetyl-L-serine + Hydrogen sulfide => L-Cysteine. O-Acetyl-L-serine + Hydrogen sulfide <=> L-Cysteine + Acetate (R00897, EC 2.5.1.47). Catalysed by cysteine synthase: cysK (FY206_17800).

Cysteine biosynthesis, homocysteine + serine => cysteine (module M00338, complete in this genome)
1) L-Serine + L-Homocysteine => L-Cystathionine. L-Serine + L-Homocysteine <=> L-Cystathionine + H2O (R01290, EC 4.2.1.22). Catalysed by cystathionine beta-synthase: FY206_10825.
2) L-Cystathionine <=> L-Cysteine. L-Cystathionine + H2O <=> L-Cysteine + Ammonia + 2-Oxobutanoate (R01001, EC 4.4.1.1). Catalysed by cystathionine gamma-lyase: FY206_10820.

Cysteine biosynthesis, methionine => cysteine (module M00609, partly present)
1) L-Methionine => S-Adenosyl-L-methionine. Reaction R00177 (metK), as in step 1 of module M00034.
2) S-Adenosyl-L-methionine => S-Adenosyl-L-homocysteine. Reaction R10404. No gene is listed for this step.
3) S-Adenosyl-L-homocysteine => S-Ribosyl-L-homocysteine. S-Adenosyl-L-homocysteine + H2O <=> S-Ribosyl-L-homocysteine + Adenine (R00194, EC 3.2.2.9). Catalysed by adenosylhomocysteine nucleosidase: mtnN.
4) S-Ribosyl-L-homocysteine => L-Homocysteine. S-Ribosyl-L-homocysteine <=> (S)-4,5-Dihydroxypentane-2,3-dione + L-Homocysteine (R01291, EC 4.4.1.21). Catalysed by S-ribosylhomocysteine lyase: luxS (FY206_19090).
5) L-Homocysteine => L-Cystathionine. Reaction R10305. No gene is listed for this step.
6) L-Cystathionine <=> L-Cysteine. Reaction R01001 (FY206_10820), as in step 2 of module M00338.

Further reactions
* S-Adenosyl-L-methionine => S-Adenosyl-L-homocysteine. S-Adenosyl-L-methionine + DNA cytosine <=> S-Adenosyl-L-homocysteine + 5-Methylcytosine in DNA (R04858, EC 2.1.1.37). Catalysed by DNA (cytosine-5)-methyltransferase 1: FY206_05140, FY206_15735.
* 1,2-Dihydroxy-5-(methylthio)pent-1-en-3-one => 3-(Methylthio)propanoate. 1,2-Dihydroxy-5-(methylthio)pent-1-en-3-one + Oxygen <=> 3-(Methylthio)propanoate + Formate + CO (R07363, EC 1.13.11.53). Catalysed by 1,2-dihydroxy-3-keto-5-methylthiopentene dioxygenase: FY206_07210.
* L-Homocysteine => L-Methionine. S-Methyl-L-methionine + L-Homocysteine <=> 2 L-Methionine (R11063, EC 2.1.1.10). Catalysed by homocysteine S-methyltransferase: mmuM (FY206_05915).
* L-Homoserine => O-Acetyl-L-homoserine. Acetyl-CoA + L-Homoserine <=> CoA + O-Acetyl-L-homoserine (R01776, EC 2.3.1.31). Catalysed by homoserine O-succinyltransferase/O-acetyltransferase: metA.
* O-Acetyl-L-homoserine => L-Homocysteine. O-Acetyl-L-homoserine + Thiosulfate + Thioredoxin + H+ <=> L-Homocysteine + Sulfite + Thioredoxin disulfide + Acetate (R02026). Catalysed by cystathionine gamma-synthase: metB.
* O-Acetyl-L-homoserine => L-Cystathionine. O-Acetyl-L-homoserine + L-Cysteine <=> L-Cystathionine + Acetate (R03217, EC 2.5.1.48). Catalysed by cystathionine gamma-synthase: metB.
* O-Succinyl-L-homoserine => 2-Oxobutanoate. O-Succinyl-L-homoserine + H2O <=> 2-Oxobutanoate + Succinate + Ammonia (R00999, EC 2.5.1.48). Catalysed by cystathionine gamma-synthase: metB.
* 2-Oxobutanoate <=> (S)-2-Aminobutanoate. (S)-2-Aminobutanoate + 2-Oxoglutarate <=> 2-Oxobutanoate + L-Glutamate (R10991, EC 2.6.1.42). Catalysed by branched-chain amino acid aminotransferase: ilvE (FY206_23735).
* (S)-2-Aminobutanoate => gamma-L-Glutamyl-L-2-aminobutyrate. ATP + L-Glutamate + (S)-2-Aminobutanoate <=> ADP + Orthophosphate + gamma-L-Glutamyl-L-2-aminobutyrate (R10993, EC 6.3.2.2). Catalysed by glutamate---cysteine ligase: gshA (FY206_19095).
* O-Succinyl-L-homoserine => L-Homocysteine. O-Succinyl-L-homoserine + Hydrogen sulfide <=> L-Homocysteine + Succinate (R01288, EC 2.5.1.48). Catalysed by cystathionine gamma-synthase: metB.
* L-Cysteine <=> Pyruvate. L-Cysteine + H2O <=> Hydrogen sulfide + Pyruvate + Ammonia (R00782, EC 4.4.1.1, 4.4.1.13, 4.4.1.28). Catalysed by cystathionine gamma-lyase: FY206_10820; cysteine-S-conjugate beta-lyase: metC; cysteine-S-conjugate beta-lyase: FY206_11125; L-cysteine desulfidase: FY206_06340.
* 3-Sulfino-L-alanine => 3-Sulfinylpyruvate. 3-Sulfino-L-alanine + 2-Oxoglutarate <=> 3-Sulfinylpyruvate + L-Glutamate (R02619, EC 2.6.1.1). Catalysed by aspartate aminotransferase: FY206_08895.
* Mercaptopyruvate => Pyruvate. Mercaptopyruvate + Thioredoxin <=> Hydrogen sulfide + Pyruvate + Thioredoxin disulfide (R03105, EC 2.8.1.2). Catalysed by thiosulfate/3-mercaptopyruvate sulfurtransferase: sseA (FY206_18255).
* L-Cysteine <=> Mercaptopyruvate. L-Cysteine + 2-Oxoglutarate <=> Mercaptopyruvate + Glutamate (R00896, EC 2.6.1.1). Catalysed by aspartate aminotransferase: FY206_08895.
* L-Cysteate <=> 3-Sulfopyruvate. L-Cysteate + 2-Oxoglutarate <=> 3-Sulfopyruvate + L-Glutamate (R02433, EC 2.6.1.1). Catalysed by aspartate aminotransferase: FY206_08895.
* L-Cysteine <=> D-Cysteine (R00903, EC 5.1.1.10). Catalysed by amino-acid racemase: FY206_19885.
* D-Cysteine => Pyruvate. D-Cysteine + H2O <=> Hydrogen sulfide + Ammonia + Pyruvate (R01874, EC 4.4.1.15). Catalysed by D-cysteine desulfhydrase: dcyD (FY206_15540).
* L-Cystine => Thiocysteine. L-Cystine + H2O <=> Pyruvate + Ammonia + Thiocysteine (R02408, EC 4.4.1.1, 4.4.1.13). Catalysed by cystathionine gamma-lyase: FY206_10820; cysteine-S-conjugate beta-lyase: metC; cysteine-S-conjugate beta-lyase: FY206_11125.
* L-Serine => Dehydroalanine. L-Serine <=> Dehydroalanine + H2O (R00590, EC 4.3.1.17). Catalysed by L-serine dehydratase: FY206_19700.
* O-Phospho-L-serine <=> 3-Phosphonooxypyruvate. O-Phospho-L-serine + 2-Oxoglutarate <=> 3-Phosphonooxypyruvate + L-Glutamate (R04173, EC 2.6.1.52). Catalysed by phosphoserine aminotransferase: serC (FY206_08795).
* 3-Phosphonooxypyruvate <=> 3-Phospho-D-glycerate. 3-Phospho-D-glycerate + NAD+ <=> 3-Phosphonooxypyruvate + NADH + H+ (R01513, EC 1.1.1.95). Catalysed by D-3-phosphoglycerate dehydrogenase / 2-oxoglutarate reductase: serA (FY206_20360).
* O-Phospho-L-serine => L-Cysteine. O-Phospho-L-serine + Hydrogen sulfide <=> L-Cysteine + Orthophosphate (R07274, EC 2.5.1.47). Catalysed by cysteine synthase: cysK.
* O-Acetyl-L-serine => S-Sulfo-L-cysteine. O-Acetyl-L-serine + Thiosulfate <=> S-Sulfo-L-cysteine + Acetate (R03132, EC 2.5.1.144). Catalysed by S-sulfo-L-cysteine synthase (O-acetyl-L-serine-dependent): cysM (FY206_17830).
* L-Methionine S-oxide => L-Methionine. L-Methionine + Thioredoxin disulfide + H2O <=> L-Methionine S-oxide + Thioredoxin (R02025, EC 1.8.4.14). Catalysed by L-methionine (R)-S-oxide reductase: FY206_14585.
* (2R)-3-Sulfolactate <=> 3-Sulfopyruvate. (2R)-3-Sulfolactate + NAD+ <=> 3-Sulfopyruvate + NADH + H+ (R07136, EC 1.1.1.37). Catalysed by malate dehydrogenase: mdh (FY206_22045).

Modules complete in this genome
* Cysteine biosynthesis, serine => cysteine (M00021)
* Methionine salvage pathway (M00034)
* Cysteine biosynthesis, homocysteine + serine => cysteine (M00338)
* Methionine biosynthesis, aspartate => homoserine => methionine (M00017)
